Organism: Flavobacterium frigoris PS1. Proteins placed by automatic annotation (unreviewed entries).

Sub-pathway: (S)-dihydroorotate from bicarbonate
Step 1 of 3: carbamoyl-phosphate synthase (glutamine-hydrolyzing) (EC 6.3.5.5); glutaminase (EC 3.5.1.2). Genes: carA (HJ01_00361, H7FMQ4)
  hydrogencarbonate + L-glutamine + 2 ATP + H2O = carbamoyl phosphate + L-glutamate + 2 ADP + phosphate + 2 H(+) [RHEA:18633]
  L-glutamine + H2O = L-glutamate + NH4(+) [RHEA:15889]
Step 2 of 3: aspartate carbamoyltransferase (EC 2.1.3.2). Genes: pyrB (HJ01_02544, H7FSX0)
  carbamoyl phosphate + L-aspartate = N-carbamoyl-L-aspartate + phosphate + H(+) [RHEA:20013]

Sub-pathway: orotate from (S)-dihydroorotate (quinone route)
Step 1 of 1: dihydroorotate dehydrogenase (quinone) (EC 1.3.5.2). Genes: pyrD (HJ01_01881, H7FTA5)
  (S)-dihydroorotate + a quinone = orotate + a quinol [RHEA:30187]

Sub-pathway: UMP from orotate
Step 1 of 2: orotate phosphoribosyltransferase (EC 2.4.2.10). Genes: pyrE (HJ01_02039, H7FSP1)
  orotidine 5'-phosphate + diphosphate = orotate + 5-phospho-alpha-D-ribose 1-diphosphate [RHEA:10380]
Step 2 of 2: orotidine-5'-phosphate decarboxylase (EC 4.1.1.23). Genes: HJ01_01786 (H7FRN7)
  orotidine 5'-phosphate + H(+) = UMP + CO2 [RHEA:11596]

Pathway: UMP biosynthesis via de novo pathway (pyrimidine metabolism) in Flavobacterium frigoris PS1.
